# Protein biosynthesis > aminoacyl-tRNA synthetase activities > glycine-tRNA ligase

Organism: Chlamydomonas reinhardtii
Source: MapMan bin assignment (PLAZA 5.0)

Genes assigned to this bin (2):
- CHLRE_05g233800v5 (uncharacterized protein)
- CHLRE_10g433000v5 (uncharacterized protein)

Identifier: 17.2.9
Parent bin: Protein biosynthesis > aminoacyl-tRNA synthetase activities
